One carbon pool by folate - Kribbella qitaiheensis
KEGG pathway kqi00670
Organism: Kribbella qitaiheensis (Prokaryotes > Bacteria > Actinomycetota > Kribbella)
The steps and any description are KEGG's general ones. This genome's genes are matched to them by orthology.
Class: Metabolism > Metabolism of cofactors and vitamins

Cysteine biosynthesis, homocysteine + serine => cysteine (module M00338, complete in this genome):
(1) L-Serine + L-Homocysteine => L-Cystathionine. L-Serine + L-Homocysteine <=> L-Cystathionine + H2O (R01290, EC 4.2.1.22). Catalysed by cystathionine beta-synthase: F1D05_12590.
(2) L-Cystathionine => L-Cysteine. L-Cystathionine + H2O <=> L-Cysteine + Ammonia + 2-Oxobutanoate (R01001, EC 4.4.1.1). Catalysed by cystathionine gamma-lyase: F1D05_05500.

Methionine degradation (module M00035, partly present):
(1) L-Methionine => S-Adenosyl-L-methionine. Orthophosphate + Diphosphate + S-Adenosyl-L-methionine <=> ATP + L-Methionine + H2O (R00177, EC 2.5.1.6). Catalysed by S-adenosylmethionine synthetase: F1D05_00770, F1D05_17755.
(2) S-Adenosyl-L-methionine => S-Adenosyl-L-homocysteine. Reaction R04858. No gene is listed for this step.
(3) S-Adenosyl-L-homocysteine => L-Homocysteine. S-Adenosyl-L-homocysteine + H2O <=> Adenosine + L-Homocysteine (R00192, EC 3.13.2.1). Catalysed by adenosylhomocysteinase: F1D05_27535.
(4) L-Serine + L-Homocysteine => L-Cystathionine. Reaction R01290 (F1D05_12590), as in step 1 of module M00338.

C1-unit interconversion, prokaryotes (module M00140, partly present):
(1) Tetrahydrofolate <=> 5,10-Methylenetetrahydrofolate. 5,10-Methylenetetrahydrofolate + Glycine + H2O <=> Tetrahydrofolate + L-Serine (R00945, EC 2.1.2.1). Catalysed by glycine hydroxymethyltransferase: F1D05_05490.
(2) 5,10-Methylenetetrahydrofolate <=> 5,10-Methenyltetrahydrofolate. 5,10-Methylenetetrahydrofolate + NADP+ <=> 5,10-Methenyltetrahydrofolate + NADPH (R01220, EC 1.5.1.5). Catalysed by methylenetetrahydrofolate dehydrogenase (NADP+) / methenyltetrahydrofolate cyclohydrolase: F1D05_03135.
(3) 5,10-Methenyltetrahydrofolate <=> 10-Formyltetrahydrofolate. 5,10-Methenyltetrahydrofolate + H2O <=> 10-Formyltetrahydrofolate + H+ (R01655, EC 3.5.4.9). Catalysed by methylenetetrahydrofolate dehydrogenase (NADP+) / methenyltetrahydrofolate cyclohydrolase: F1D05_03135.
(4) 10-Formyltetrahydrofolate <=> Tetrahydrofolate. Reaction R00943. No gene is listed for this step.

Further reactions:
  Betaine aldehyde => Betaine. Betaine aldehyde + NAD+ + H2O <=> Betaine + NADH + 2 H+ (R02565, EC 1.2.1.8). Catalysed by betaine-aldehyde dehydrogenase: F1D05_21220, F1D05_28940.
  Betaine aldehyde => Betaine. Betaine aldehyde + NADP+ + H2O <=> Betaine + NADPH + 2 H+ (R02566, EC 1.2.1.8). Catalysed by betaine-aldehyde dehydrogenase: F1D05_21220, F1D05_28940.
  5-Methyltetrahydrofolate <=> Tetrahydrofolate. 5-Methyltetrahydrofolate + L-Homocysteine <=> Tetrahydrofolate + L-Methionine (R00946, EC 2.1.1.13). Catalysed by 5-methyltetrahydrofolate--homocysteine methyltransferase: metH (F1D05_13605).
  Tetrahydrofolate <=> 5,10-Methylenetetrahydrofolate. [Protein]-S8-aminomethyldihydrolipoyllysine + Tetrahydrofolate <=> Dihydrolipoylprotein + 5,10-Methylenetetrahydrofolate + Ammonia (R04125, EC 2.1.2.10). Catalysed by glycine cleavage system T protein (aminomethyltransferase): gcvT (F1D05_33875).
  5,10-Methylenetetrahydrofolate <=> Dihydrofolate. dUMP + 5,10-Methylenetetrahydrofolate <=> Dihydrofolate + dTMP (R02101, EC 2.1.1.45). Catalysed by thymidylate synthase: F1D05_14545.
  Dihydrofolate <=> Tetrahydrofolate. Tetrahydrofolate + NAD+ <=> Dihydrofolate + NADH + H+ (R00936, EC 1.5.1.3). Catalysed by dihydrofolate reductase: F1D05_14550.
  Dihydrofolate <=> Tetrahydrofolate. Tetrahydrofolate + NADP+ <=> Dihydrofolate + NADPH + H+ (R00939, EC 1.5.1.3). Catalysed by dihydrofolate reductase: F1D05_14550.
  5,10-Methylenetetrahydrofolate => 5-Methyltetrahydrofolate. 5-Methyltetrahydrofolate + NAD+ <=> 5,10-Methylenetetrahydrofolate + NADH + H+ (R07168, EC 1.5.1.54). Catalysed by methylenetetrahydrofolate reductase (NADH): metF (F1D05_34785).
  5,10-Methenyltetrahydrofolate => Folinic acid. Folinic acid <=> 5,10-Methenyltetrahydrofolate + H2O (R02300, EC 2.1.2.10). Catalysed by glycine cleavage system T protein (aminomethyltransferase): gcvT.
  Folinic acid => 5,10-Methenyltetrahydrofolate. ATP + Folinic acid + H+ <=> ADP + Orthophosphate + 5,10-Methenyltetrahydrofolate (R02301, EC 6.3.3.2). Catalysed by 5-formyltetrahydrofolate cyclo-ligase: F1D05_13380.
  5,10-Methenyltetrahydrofolate => Tetrahydrofolate. 5'-Phosphoribosylglycinamide + 5,10-Methenyltetrahydrofolate + H2O <=> 5'-Phosphoribosyl-N-formylglycinamide + Tetrahydrofolate (R04326, EC 2.1.2.2). Catalysed by phosphoribosylglycinamide formyltransferase 1: F1D05_26140.
  10-Formyltetrahydrofolate <=> Tetrahydrofolate. 10-Formyltetrahydrofolate + 5'-Phosphoribosylglycinamide <=> Tetrahydrofolate + 5'-Phosphoribosyl-N-formylglycinamide (R04325, EC 2.1.2.2). Catalysed by phosphoribosylglycinamide formyltransferase 1: F1D05_26140.
  10-Formyltetrahydrofolate <=> Tetrahydrofolate. 10-Formyltetrahydrofolate + 1-(5'-Phosphoribosyl)-5-amino-4-imidazolecarboxamide <=> Tetrahydrofolate + 1-(5'-Phosphoribosyl)-5-formamido-4-imidazolecarboxamide (R04560, EC 2.1.2.3). Catalysed by phosphoribosylaminoimidazolecarboxamide formyltransferase / IMP cyclohydrolase: F1D05_06065.
  L-Homocysteine => L-Methionine. S-Methyl-L-methionine + L-Homocysteine <=> 2 L-Methionine (R11063, EC 2.1.1.10). Catalysed by homocysteine S-methyltransferase: mmuM (F1D05_07420).
  Folate => Tetrahydrofolate. Tetrahydrofolate + 2 NAD+ <=> Folate + 2 NADH + 2 H+ (R00937, EC 1.5.1.3). Catalysed by dihydrofolate reductase: F1D05_14550.
  Folate => Tetrahydrofolate. Tetrahydrofolate + 2 NADP+ <=> Folate + 2 NADPH + 2 H+ (R00940, EC 1.5.1.3). Catalysed by dihydrofolate reductase: F1D05_14550.
  Folate <=> Dihydrofolate. Dihydrofolate + NAD+ <=> Folate + NADH + H+ (R02235, EC 1.5.1.3). Catalysed by dihydrofolate reductase: F1D05_14550.
  Folate <=> Dihydrofolate. Dihydrofolate + NADP+ <=> Folate + NADPH + H+ (R02236, EC 1.5.1.3). Catalysed by dihydrofolate reductase: F1D05_14550.

Other genes on the map:
  lpdA (F1D05_04115): dihydrolipoyl dehydrogenase [K00382; EC 1.8.1.4]
  gcvH (F1D05_36455): glycine cleavage system protein GcvH [K02437]

Modules complete in this genome:
  Tetrahydrofolate biosynthesis, GTP => THF (M00126)
  Cysteine biosynthesis, homocysteine + serine => cysteine (M00338)
